A KEGG organism pathway
Organism: Myotis davidii (David's myotis) (Eukaryotes > Animals > Mammals > Chiroptera)
Projected from a reference pathway through KEGG orthologs, so not all of it need apply to this organism.

## Interactions and regulation (reference wiring, genes placed by orthology)
- Key: -> activation, -| inhibition, => induced expression, =| repressed expression, --- binding, -+- dissociation, ..> indirect effect, -/- lost interaction, ... state change.
- HSPB1/102773748 [HSPB1] -| NFKB1/RELA (indirect effect)
- GNAQ group (GNAQ, GNA11, GNA14, GNA15) -> PLCB1 group (PLCB1, PLCB4, PLCB3, PLCB2) (indirect effect)
- PLCB1 group -> PRKCA/PRKCB/PRKCG via Diacylglycerol
- GNAL/102774843 [GNAS]/102775507 [GNAS] -> ADCY1 (indirect effect)
- IL1B -> IL1R1/IL1R2
- IL1R1/IL1R2 -> NFKB1/RELA (indirect effect)
- the complex of CD14 + TLR2/TLR4 -> NFKB1/RELA (indirect effect)
- ITGB2 -> PIK3R1 group (PIK3R1, PIK3R3, PIK3R2, PIK3CA, PIK3CB, PIK3CD)
- PIK3R1 group -> Hydrogen peroxide (indirect effect)
- PRDX1 -| Hydrogen peroxide
- SERPINB13 group (SERPINB13, SERPINB3, SERPINB10, SERPINB6, 102772537 [SERPINB]) -| 102773521 [CTSG]/102773806 [CTSG]

## Genes
- PIK3CA (102758951): phosphatidylinositol-4,5-bisphosphate 3-kinase catalytic subunit alpha [K00922; EC 2.7.1.153]
- PIK3CB (102764343): phosphatidylinositol-4,5-bisphosphate 3-kinase catalytic subunit beta [K00922; EC 2.7.1.153]
- PIK3CD (102766356): phosphatidylinositol-4,5-bisphosphate 3-kinase catalytic subunit delta [K00922; EC 2.7.1.153]
- 102773521: cathepsin G [K01319; EC 3.4.21.20]
- 102773806: cathepsin G [K01319; EC 3.4.21.20]
- ARG1 (102757784): arginase 1 [K01476; EC 3.5.3.1]
- ARG2 (102765592): arginase 2 [K01476; EC 3.5.3.1]
- CASP3 (102760961): caspase 3 [K02187; EC 3.4.22.56]
- NFKB1 (102770715): nuclear factor kappa B subunit 1 [K02580]
- PIK3R1 (102753036): phosphoinositide-3-kinase regulatory subunit 1 [K02649]
- PIK3R3 (102760468): phosphoinositide-3-kinase regulatory subunit 3 [K02649]
- PIK3R2 (102763670): phosphoinositide-3-kinase regulatory subunit 2 [K02649]
- PRKCA (102765661): protein kinase C alpha [K02677; EC 2.7.11.13]
- TNF (102758774): tumor necrosis factor [K03156]
- C8A (102775450): complement C8 alpha chain [K03997]
- C8B (102751821): complement C8 beta chain [K03998]
- C8G (102772929): complement C8 gamma chain [K03999]
- C9 (102765594): complement C9 [K04000]
- 102759840: cGMP-dependent protein kinase 1 [K04345; EC 2.7.11.11]
- PRKACA (102772218): protein kinase cAMP-activated catalytic subunit alpha [K04345; EC 2.7.11.11]
- PRKACB (102773780): protein kinase cAMP-activated catalytic subunit beta [K04345; EC 2.7.11.11]
- IL1R1 (102775132): interleukin 1 receptor type 1 [K04386]
- IL1R2 (102774276): interleukin 1 receptor type 2 [K04387]
- CD14 (102773178): CD14 molecule [K04391]
- HSPB1 (102752420): heat shock protein family B (small) member 1 [K04455]
- 102773748: heat shock protein beta-1-like [K04455]
- IL1B (102769803): interleukin 1 beta [K04519]
- 102774843: guanine nucleotide-binding protein G(s) subunit alpha [K04632]
- 102775507: guanine nucleotide-binding protein G(s) subunit alpha [K04632]
- GNAL (102759466): G protein subunit alpha L [K04633]
- GNAQ (102760847): G protein subunit alpha q [K04634]
- GNA11 (102771954): G protein subunit alpha 11 [K04635]
- GNA14 (102760560): G protein subunit alpha 14 [K04636]
- GNA15 (102771474): G protein subunit alpha 15 [K04637]
- IFNG (102774208): interferon gamma [K04687]
- RELA (102770704): RELA proto-oncogene, NF-kB subunit [K04735]
- IL6 (102760336): interleukin 6 [K05405]
- IL12A (102753538): interleukin 12A [K05406]
- IL12B (102756968): interleukin 12B [K05425]
- CSF2 (102768422): colony stimulating factor 2 [K05427]
- IL10 (102774814): interleukin 10 [K05443]
- 102760182: C-X-C motif chemokine 1/2/3 [K05505]
- LAMC1 (102757457): laminin subunit gamma 1 [K05635]
- LAMB1 (102774918): laminin subunit beta 1 [K05636]
- LAMA2 (102770077): laminin subunit alpha 2 [K05637]
- LAMA1 (102773720): laminin subunit alpha 1 [K05637]
- ACTN4 (102762055): actinin alpha 4 [K05699]
- ACTN1 (102773341): actinin alpha 1 [K05699]
- VCL (102757506): vinculin [K05700]
- FN1 (102753951): fibronectin 1 [K05717]
- PTK2 (102754742): protein tyrosine kinase 2 [K05725; EC 2.7.10.2]
- PLCB1 (102751685): phospholipase C beta 1 [K05858; EC 3.1.4.11]
- PLCB4 (102751959): phospholipase C beta 4 [K05858; EC 3.1.4.11]
- PLCB3 (102755123): phospholipase C beta 3 [K05858; EC 3.1.4.11]
- PLCB2 (102760520): phospholipase C beta 2 [K05858; EC 3.1.4.11]
- COL1A2 (102770947): collagen type I alpha 2 chain [K06236]
- COL1A1 (102772822): collagen type I alpha 1 chain [K06236]
- COL4A2 (102752490): collagen type IV alpha 2 chain [K06237]
- COL4A1 (102752777): collagen type IV alpha 1 chain [K06237]
- COL4A4 (102764359): collagen type IV alpha 4 chain [K06237]
- COL4A3 (102764638): collagen type IV alpha 3 chain [K06237]
- COL4A5 (102768696): collagen type IV alpha 5 chain [K06237]
- COL4A6 (102774545): collagen type IV alpha 6 chain [K06237]
- LAMA3 (102772050): laminin subunit alpha-3 [K06240]
- 102774233: laminin subunit alpha-3-like [K06240]
- LAMA5 (102774792): laminin subunit alpha 5 [K06240]
- 107184686: laminin subunit alpha-3-like [K06240]
- LAMA4 (102773988): laminin subunit alpha 4 [K06241]
- LAMB2 (102765623): laminin subunit beta 2 [K06243]
- LAMB3 (102772410): laminin subunit beta 3 [K06244]
- LAMB4 (102774343): laminin subunit beta 4 [K06245]
- LAMC2 (102756895): laminin subunit gamma 2 [K06246]
- LAMC3 (102762957): laminin subunit gamma 3 [K06247]
- 102763298: T-cell surface glycoprotein CD1a [K06448]
- ITGB2 (102760033): integrin subunit beta 2 [K06464]
- 102754308: putative V-set and immunoglobulin domain-containing-like protein IGHV4OR15-8 [K06856]
- 107181583: putative V-set and immunoglobulin domain-containing-like protein IGHV4OR15-8 [K06856]
- 107182802: putative V-set and immunoglobulin domain-containing-like protein IGHV4OR15-8 [K06856]
- RAB5A (102755118): RAB5A, member RAS oncogene family [K07887]
- RAB5B (102757494): RAB5B, member RAS oncogene family [K07888]
- RAB5C (102758064): RAB5C, member RAS oncogene family [K07889]
- 102773543: ras-related protein Rab-5C [K07889]
- RAB7A (102768624): RAB7A, member RAS oncogene family [K07897; EC 3.6.5.2]
- RAB7B (102754016): RAB7B, member RAS oncogene family [K07898]
- ADCY1 (102759978): adenylate cyclase 1 [K08041; EC 4.6.1.1]
- CXCL8 (102761051): C-X-C motif chemokine ligand 8 [K10030]
- TLR2 (102761137): toll like receptor 2 [K10159]
- TLR4 (102756242): toll like receptor 4 [K10160]
- NOS2 (102768087): nitric oxide synthase 2 [K13241; EC 1.14.13.39]
- PRDX1 (102764098): peroxiredoxin 1 [K13279; EC 1.11.1.24]
- TGFB1 (102752983): transforming growth factor beta 1 [K13375]
- TGFB2 (102755920): transforming growth factor beta 2 [K13376]
- TGFB3 (102767291): transforming growth factor beta 3 [K13377]
- SERPINB13 (102763856): serpin B [K13963]
- SERPINB3 (102764134): serpin B [K13963]
- SERPINB10 (102765460): serpin B [K13963]
- SERPINB6 (102766830): serpin B [K13963]
- 102772537: serpin B [K13963]
- PRKCB (102757004): protein kinase C beta [K19662; EC 2.7.11.13]
- PRKCG (102756030): protein kinase C gamma [K19663; EC 2.7.11.13]
- COL3A1 (102765218): collagen type III alpha 1 chain [K19720]

This pathway is Amoebiasis - Myotis davidii (David's myotis).
KEGG pathway myd05146
Class: Human Diseases > Infectious disease: parasitic
